Organism: Chryseobacterium aquifrigidense. Proteins placed by automatic annotation (unreviewed entries).

Sub-pathway: 7,8-dihydroneopterin triphosphate from GTP
Step 1 of 1: GTP cyclohydrolase I (EC 3.5.4.16). Genes: folE (FB551_3822, A0A543ECY3)
  GTP + H2O = 7,8-dihydroneopterin 3'-triphosphate + formate + H(+) [RHEA:17473]

Pathway: 7,8-dihydroneopterin triphosphate biosynthesis (cofactor biosynthesis) in Chryseobacterium aquifrigidense.
